RNA biosynthesis > RNA polymerase II-dependent transcription > transcription initiation > basal transcription factor (TFIIb)
Beta vulgaris subsp. vulgaris, MapMan bin assignment (MapMan store resource 534)

Identifier: 15.3.3.2
Parent bin: RNA biosynthesis > RNA polymerase II-dependent transcription > transcription initiation

Genes assigned to this bin (2):
- bv3_061720_jhqu
- bv4_073100_suti
